One subsystem of KBase model GCF_001618685.1, a genome-scale metabolic model of Geobacillus subterraneus: 9 reactions and 7 genes.
The model file names no subsystems; reactions are grouped by the subsystem or pathway that their identifiers have in BiGG, VMH, KEGG or MetaCyc, so a group may be only a fragment of its pathway.

reaction | equation | compartment | EC | gene rule | PMID
Acetyl-L,L-diaminopimelate aminotransferase | 2-Oxoglutarate + N-acetyl-LL-2,6-diaminopimelate ⇌ L-Glutamate + L-2-Acetamido-6-oxopimelate | cytosol | 2.6.1.- | GS3922_RS11315 | -
Acetyl-CoA:L-2,3,4,5-tetrahydrodipicolinate N2-acetyltransferase | H2O + Acetyl-CoA + tetrahydrodipicolinate ⇌ CoA + L-2-Acetamido-6-oxopimelate | cytosol | 2.3.1.89 | GS3922_RS11240 | -
N6-Acetyl-LL-2,6-diaminoheptanedioate amidohydrolase | H2O + N-acetyl-LL-2,6-diaminopimelate ⇌ Acetate + LL-2,6-Diaminopimelate | cytosol | 3.5.1.47 | GS3922_RS11230 | -
LL-2,6-Diaminoheptanedioate 2-epimerase | LL-2,6-Diaminopimelate ⇌ meso-2,6-Diaminopimelate | cytosol | 5.1.1.7 | GS3922_RS01410 | -
UDP-N-acetylmuramoyl-L-alanyl-D-glutamate:(L)-meso-2,6-diaminoheptanedioate gamma-ligase (ADP-forming) | ATP + meso-2,6-Diaminopimelate + UDP-N-acetylmuramoyl-L-alanyl-D-glutamate → ADP + Phosphate + H+ + UDP-N-acetylmuramoyl-L-alanyl-D-gamma-glutamyl-meso-2-6-diaminopimelate | cytosol | 6.3.2.13 | GS3922_RS10900 | -
UDP-N-acetylmuramoyl-L-alanyl-D-glutamyl-meso-2,6-diaminoheptanedioate:D-alanyl-D-alanine ligase(ADP-forming) | ATP + Ala-Ala + UDP-N-acetylmuramoyl-L-alanyl-D-gamma-glutamyl-meso-2-6-diaminopimelate → ADP + Phosphate + H+ + UDP-N-acetylmuramoyl-L-alanyl-D-glutamyl-6-carboxy-L-lysyl-D-alanyl- D-alanine | cytosol | 6.3.2.10, 6.3.2.15 | - | -
meso-2,6-diaminoheptanedioate carboxy-lyase (L-lysine-forming) | H+ + meso-2,6-Diaminopimelate → CO2 + L-Lysine | cytosol | 4.1.1.20 | GS3922_RS13805 and GS3922_RS04575 | -
rxn03012 | L-2-Amino-6-oxopimelate → H2O + H+ + tetrahydrodipicolinate | cytosol | 3.5.99.- | - | -
2,3,4,5-Tetrahydrodipicolinate:NADP+ oxidoreductase | NADPH + H+ + Dihydrodipicolinate → NADP + tetrahydrodipicolinate | cytosol | 1.3.1.26 | - | -

Genes: GS3922_RS11315, GS3922_RS11240, GS3922_RS01410, GS3922_RS11230, GS3922_RS10900, GS3922_RS13805, GS3922_RS04575

Subsystem: Lysine biosynthesis